Ethylene biosynthesis from methionine

Organism: Coffea canephora
Source: Plant Reactome R-CCN-1119334; GO: ethylene biosynthetic process (GO:0009693)

Inferred computationally, by protein orthology, from the curated rice pathway; names of forms and residue numbers follow that pathway's proteins.

Parent pathway: Ethylene biosynthesis and signaling

Steps in order:

Step 1: Methionine adenosyltransferase
Inputs: L-Met + ATP + H2O
Outputs: AdoMet + Pi + PPi
Compartment: cytosol
Catalysed by: GSCOC_T00025601001, methionine adenosyltransferase activity (EC 2.5.1.6)
Where:
  L-Met = L-methionine zwitterion
  AdoMet = S-adenosyl-L-methionine zwitterion
Follows, from another pathway: 5-methyltetrahydropteroyltriglutamate--homocysteine S-methyltransferase (in S-adenosyl-L-methionine cycle)
Next: step 2

Step 2: 1-aminocyclopropane-1-carboxylate synthase
Inputs: AdoMet
Outputs: 5'-methylthioadenosine + 1-aminocyclopropane-1-carboxylate
Compartment: cytosol
Catalysed by: aminocyclopropane carboxylate synthetase, 1-aminocyclopropane-1-carboxylate synthase activity (EC 4.4.1.14)
Where:
  5'-methylthioadenosine = 5'-S-methyl-5'-thioadenosine
  1-aminocyclopropane-1-carboxylate = 1-aminocyclopropanecarboxylic acid
  aminocyclopropane carboxylate synthetase = any of Homologues of aminocyclopropane carboxylate synthase (LOC_OS04G48850.1), GSCOC_T00041703001, Homologues of aminocyclopropane carboxylase synthase (LOC_OS03G51740.1)
  Homologues of aminocyclopropane carboxylate synthase (LOC_OS04G48850.1) = any of GSCOC_T00031792001, GSCOC_T00027851001
  Homologues of aminocyclopropane carboxylase synthase (LOC_OS03G51740.1) = any of GSCOC_T00040098001, GSCOC_T00034480001
Next: step 3
Leads on, in another pathway, to: Methylthioadenosine nucleosidase (in Methionine salvage pathway)

Step 3: 1-aminocyclopropane-1-carboxylate oxidase
Inputs: 1-aminocyclopropane-1-carboxylate + AscH- + O2
Outputs: CO2 + H2O + L-dehydro-ascorbate + ethylene + HCN
Compartment: cytosol
Catalysed by: Homologues of 1-aminocyclopropane-1-carboxylate oxidase protein (LOC_OS09G27820.1), 1-aminocyclopropane-1-carboxylate oxidase activity (EC 1.14.17.4)
Where:
  AscH- = L-ascorbate
  ethylene = ethene
  HCN = hydrogen cyanide
  Homologues of 1-aminocyclopropane-1-carboxylate oxidase protein (LOC_OS09G27820.1) = any of GSCOC_T00020866001, GSCOC_T00012942001, GSCOC_T00017853001, GSCOC_T00020864001

Participating genes (10): GSCOC_T00012942001, GSCOC_T00017853001, GSCOC_T00020864001, GSCOC_T00020866001, GSCOC_T00025601001, GSCOC_T00027851001, GSCOC_T00031792001, GSCOC_T00034480001, GSCOC_T00040098001, GSCOC_T00041703001